Organism: Acer truncatum
Source: MapMan bin assignment (PLAZA 5.0)

Regulator (2):
Atru.chr1.1187, Atru.chr3.849

MapMan bin: Cell cycle organisation > mitosis and meiosis > meiotic recombination > meiotic exit
Identifier: 13.3.5.6
Parent bin: Cell cycle organisation > mitosis and meiosis > meiotic recombination
Child terms with annotated genes: Cell cycle organisation > mitosis and meiosis > meiotic recombination > meiotic exit > meiotic exit regulator (MS5/TDM1) (2)
